Pathway: Mismatch repair - Flavobacterium enshiense
KEGG pathway feh03430
Organism: Flavobacterium enshiense (Prokaryotes > Bacteria > Bacteroidota > Flavobacterium)
Derived from the reference map by orthology, which does not show that the pathway is active here.
Class: Genetic Information Processing > Replication and repair

Genes
  mutS (LZF87_01335): DNA mismatch repair protein MutS [K03555]
  LZF87_10180: DNA mismatch repair protein MutS [K07456]
  mutL (LZF87_07010): DNA mismatch repair endonuclease MutL [K03572]
  LZF87_11040: UvrD-helicase domain-containing protein [K03657; EC 5.6.2.4]
  recJ (LZF87_04335): single-stranded-DNA-specific exonuclease RecJ [K07462; EC 3.1.-.-]
  ssb (LZF87_01975): single-stranded DNA-binding protein [K03111]
  ssb (LZF87_03910): single-stranded DNA-binding protein [K03111]
  dnaE (LZF87_04965): DNA polymerase III subunit alpha [K02337; EC 2.7.7.7]
  dnaN (LZF87_09250): DNA polymerase III subunit beta [K02338; EC 2.7.7.7]
  dnaX (LZF87_10845): DNA polymerase III subunit gamma/tau [K02343; EC 2.7.7.7]
  holA (LZF87_11000): DNA polymerase III subunit delta [K02340; EC 2.7.7.7]
  LZF87_03125: DNA polymerase III subunit delta' [K02341; EC 2.7.7.7]
  LZF87_07375: 3'-5' exonuclease [K02342; EC 2.7.7.7]
  LZF87_10465: 3'-5' exonuclease [K02342; EC 2.7.7.7]
  LZF87_12220: GIY-YIG nuclease family protein [K02342; EC 2.7.7.7]
  ligA (LZF87_12335): NAD-dependent DNA ligase LigA [K01972; EC 6.5.1.2]
